A KEGG organism pathway
Organism: Pseudonocardia petroleophila (Prokaryotes > Bacteria > Actinomycetota > Pseudonocardia)
The steps and any description are KEGG's general ones. This genome's genes are matched to them by orthology.

[Reaction sequence 1 (genes listed for only part of it)]
(1) D-Glucose 1-phosphate => dTDP-glucose. dTTP + D-Glucose 1-phosphate <=> Diphosphate + dTDP-glucose (R02328, EC 2.7.7.24). Catalysed by glucose-1-phosphate thymidylyltransferase: rfbA (H6H00_15065).
(2) dTDP-glucose => dTDP-4-oxo-6-deoxy-D-glucose. Reaction R06513. No gene is listed for this step.
(3) dTDP-4-oxo-6-deoxy-D-glucose <=> dTDP-4-dehydro-beta-L-rhamnose (R06514, EC 5.1.3.13). Catalysed by dTDP-4-dehydrorhamnose 3,5-epimerase: rfbC (H6H00_30905).
(4) dTDP-4-dehydro-beta-L-rhamnose => dTDP-6-deoxy-beta-L-talose. Reaction R10190 or R02776. No gene is listed for this step.

[Further reactions]
- dTDP-6-deoxy-beta-L-talose <=> dTDP-L-rhamnose (R10279, EC 5.1.3.25). Catalysed by dTDP-L-rhamnose 4-epimerase: H6H00_04515.

[Compounds on the reference map, across all species]
D-Glucose 1-phosphate; dTDP-4-dehydro-beta-L-rhamnose; dTDP-glucose; dTDP-6-deoxy-beta-L-talose; dTDP-L-rhamnose; dTDP-4-amino-4,6-dideoxy-D-glucose; dTDP-D-glucuronate; dTDP-3,4-dioxo-2,6-dideoxy-D-glucose; dTDP-D-fucose; dTDP-4-dimethylamino-4,6-dideoxy-5-C-methyl-D-allose; dTDP-4-oxo-5-C-methyl-L-rhamnose; dTDP-4-amino-4,6-dideoxy-5-C-methyl-D-allose; dTDP-4-oxo-6-deoxy-D-glucose; dTDP-3-oxo-6-deoxy-D-glucose; dTDP-3-oxo-4,6-dideoxy-D-glucose; dTDP-3-amino-3,4,6-trideoxy-D-glucose; dTDP-D-desosamine; dTDP-6-deoxy-D-allose; dTDP-3-methyl-4-oxo-2,6-dideoxy-L-allose; dTDP-L-mycarose; Maltol; dTDP-L-megosamine; dTDP-L-olivose; dTDP-L-oleandrose; dTDP-4-oxo-2,6-dideoxy-D-glucose; dTDP-3-amino-3,6-dideoxy-D-glucose; dTDP-4-oxo-6-deoxy-D-allose; dTDP-4-oxo-2,6-dideoxy-L-mannose; dTDP-4-oxo-2,6-dideoxy-D-allose; dTDP-D-mycaminose; dTDP-3-amino-2,3,6-trideoxy-4-keto-D-glucose; dTDP-5-dimethyl-L-lyxose; dTDP-3-oxo-2,6-dideoxy-D-glucose; dTDP-2,6-dideoxy-D-kanosamine; dTDP-D-angolosamine; dTDP-4-oxo-2,3,6-trideoxy-D-glucose; dTDP-4-amino-2,3,4,6-tetradeoxy-D-glucose; dTDP-D-forosamine; dTDP-3-methyl-4-oxo-2,6-dideoxy-D-glucose; dTDP-3-amino-3,6-dideoxy-alpha-D-galactopyranose; dTDP-3-dimethylamino-3,6-dideoxy-alpha-D-galactopyranose; dTDP-3-dehydro-6-deoxy-alpha-D-galactopyranose; dTDP-3-acetamido-3,6-dideoxy-alpha-D-galactopyranose; dTDP-alpha-D-fucofuranose; dTDP-3-O-methyl-4-oxo-2,6-dideoxy-L-mannose; dTDP-3-N,N-dimethylamino-2,3,6-trideoxy-4-keto-D-glucose; dTDP-3-N,N-dimethylamino-4-oxo-2,3,6-trideoxy-L-allose; dTDP-4-hydroxyamino-4,6-dideoxy-alpha-D-glucose; dTDP-4-deoxy-4-thio-alpha-D-digitoxose; dTDP-3-O-methyl-beta-L-rhamnose; dTDP-4-oxo-alpha-D-xylose; dTDP-4-oxo-2-deoxy-alpha-D-pentos-2-ene; dTDP-4-oxo-2-deoxy-beta-L-xylose; dTDP-4-amino-2,4-dideoxy-beta-L-xylose; dTDP-4-methylamino-2,4-dideoxy-beta-L-xylose; dTDP-4-ethylamino-3-O-methyl-2,4-dideoxy-L-threo-pentopyranose; dTDP-3-methyl-4-oxo-alpha-D-ribopyranose; dTDP-madurosamine

The pathway described above: Polyketide sugar unit biosynthesis - Pseudonocardia petroleophila
KEGG pathway ppel00523
Class: Metabolism > Metabolism of terpenoids and polyketides

[Related pathways]
- Novobiocin biosynthesis; Amino sugar and nucleotide sugar metabolism; Streptomycin biosynthesis; Biosynthesis of enediyne antibiotics
